Siroheme biosynthesis in Hyphomonas adhaerens MHS-3

Class: Porphyrin-containing compound metabolism. Proteins placed by automatic annotation (unreviewed entries).

Sub-pathway: sirohydrochlorin from precorrin-2
Step 1 of 1: precorrin-2 dehydrogenase (EC 1.3.1.76). Genes: HAD_06995 (A0A069E542)
  precorrin-2 + NAD(+) = sirohydrochlorin + NADH + 2 H(+) [RHEA:15613]
